Organism: Acer truncatum
Source: MapMan bin assignment (PLAZA 5.0)

Genes assigned to this bin (4):
Atru.chr6.388, Atru.chr4.1741, Atru.chr13.2483, Atru.chr13.2485

MapMan bin: Lipid metabolism > lipid degradation > sphingolipid degradation > glucosylceramidase (GCD)
Identifier: 5.7.5.1
Parent bin: Lipid metabolism > lipid degradation > sphingolipid degradation
